Gut microbiome atlas model msp_1279: Pyrimidine metabolism
Organism: unclassified Ruminococcaceae (metagenomic species pangenome msp_1279)
25 reactions.
The model file names no subsystems; reactions are grouped by the subsystem or pathway that their identifiers have in BiGG, VMH, KEGG or MetaCyc, so a group may be only a fragment of its pathway.

1. rxn00107, EC 2.7.4.6
   ATP + 2'-Deoxy-5-hydroxymethylcytidine-5'-diphosphate <=> ADP + 2'-Deoxy-5-hydroxymethylcytidine-5'-triphosphate  (cytosol)

2. ATP:nucleoside-diphosphate phosphatransferase (rxn00117), EC 2.7.4.6
   ATP + UDP <=> ADP + UTP  (cytosol)

3. UTP:ammonia ligase(ADP-forming) (rxn00410), EC 6.3.4.2
   ATP + NH3 + UTP <=> ADP + Phosphate + CTP + 2 H+  (cytosol)

4. ATP:nucleoside-diphosphate phosphatransferase (rxn00409), EC 2.7.4.6
   ATP + CDP <=> ADP + CTP  (cytosol)

5. UTP:ammonia ligase(ADP-forming) (rxn00412), EC 6.3.4.2
   H2O + ATP + L-Glutamine + UTP => ADP + Phosphate + L-Glutamate + CTP + 2 H+  (cytosol)

6. Ribonucleotide reductase: UTP (rxn05236), EC 1.17.4.2
   UTP + trdrd => H2O + dUTP + trdox  (cytosol)

7. dUTP nucleotidohydrolase (rxn01519), EC 3.6.1.19, 3.6.1.23
   H2O + dUTP => PPi + dUMP  (cytosol)

8. ATP:dTMP phosphotransferase (rxn01517), EC 2.7.4.4, 2.7.4.9
   ATP + dUMP <=> ADP + dUDP  (cytosol)

9. ATP:nucleoside-diphosphate phosphatransferase (rxn01678), EC 2.7.4.6
   ATP + dUDP <=> ADP + dUTP  (cytosol)

10. 5'-nucleotidase (dUMP) (rxn01521), EC 3.1.3.5, 3.1.3.5
   H2O + dUMP => Phosphate + H+ + Deoxyuridine  (cytosol)

11. ATP:deoxyuridine 5'-phosphotransferase (rxn01518), EC 2.7.1.21
   ATP + Deoxyuridine => ADP + dUMP  (cytosol)

12. deoxyuridine:orthophosphate 2-deoxy-D-ribosyltransferase (rxn01799), EC 2.4.2.1, 2.4.2.4, 2.4.2.23, 2.4.2.2
   Phosphate + H+ + Deoxyuridine <=> Uracil + deoxyribose-1-phosphate  (cytosol)

13. Cytidine-5'-monophosphate phosphohydrolase (rxn00363), EC 3.1.3.5, 3.1.3.5
   H2O + CMP => Phosphate + H+ + Cytidine  (cytosol)

14. ATP:CMP phosphotransferase (rxn00364), EC 2.7.4.14
   ATP + CMP <=> ADP + CDP  (cytosol)

15. Orotidine-5'-phosphate carboxy-lyase (rxn00710), EC 4.1.1.23
   H+ + Orotidylic acid <=> CO2 + UMP  (cytosol)

16. ATP:nucleoside-phosphate phosphotransferase (rxn00119), EC 2.7.4.4, 2.7.4.14, 2.7.4.22, 2.7.4.-
   ATP + UMP <=> ADP + UDP  (cytosol)

17. Uridine 5'-monophosphate phosphohydrolase (rxn00708), EC 3.1.3.5, 3.1.3.5
   H2O + UMP => Phosphate + H+ + Uridine  (cytosol)

18. ATP:uridine 5'-phosphotransferase (rxn00709), EC 2.7.1.48
   ATP + Uridine => ADP + UMP  (cytosol)

19. P1,P4-Bis(5'-nucleosyl)-tetraphosphate nucleotidohydrolase (rxn00714), EC 3.6.1.17
   H2O + UppppU => UTP + UMP  (cytosol)

20. Carbamoyl-phosphate:L-aspartate carbamoyltransferase (rxn01018), EC 2.1.3.2
   L-Aspartate + Carbamoylphosphate => Phosphate + 2 H+ + N-Carbamoyl-L-aspartate  (cytosol)

21. (S)-Dihydroorotate amidohydrolase (rxn01465), EC 3.5.2.3
   H2O + S-Dihydroorotate <=> H+ + N-Carbamoyl-L-aspartate  (cytosol)

22. (S)-Dihydroorotate:(acceptor) oxidoreductase (rxn01361), EC 1.3.1.14, 1.3.99.11, 1.3.3.2
   NADH + H+ + Orotate => NAD + S-Dihydroorotate  (cytosol)

23. ATP:dTMP phosphotransferase (rxn01513), EC 2.7.4.12, 2.7.4.9
   ATP + dTMP <=> ADP + dTDP  (cytosol)

24. TRDR (rxn05289), EC 1.6.4.5, 1.8.1.9
   NADP + trdrd => NADPH + H+ + trdox  (cytosol)

25. 2'-Deoxyuridine 5'-diphosphate:oxidized-thioredoxin (rxn06075), EC 1.17.4.1
   UDP + trdrd => H2O + dUDP + trdox  (cytosol)